Organism: Tistlia consotensis USBA 355. Proteins placed by automatic annotation (unreviewed entries).

Member: 3-hydroxyisobutyrate dehydrogenase (EC 1.1.1.31). Genes: SAMN05428998_115118 (A0A1Y6CBG6), SAMN05428998_12656 (A0A1Y6CJB9)
  3-hydroxy-2-methylpropanoate + NAD(+) = 2-methyl-3-oxopropanoate + NADH + H(+) [RHEA:17681]

Pathway: L-valine degradation (amino-acid degradation) in Tistlia consotensis USBA 355.
